5-methoxycarbonylmethyl-2-thiouridine-tRNA biosynthesis in Aspergillus carbonarius ITEM 5010

Class: tRNA modification. Proteins placed by automatic annotation (unreviewed entries).

Member: molybdopterin synthase sulfurtransferase (EC 2.8.1.11); molybdopterin-synthase adenylyltransferase (EC 2.7.7.80). Genes: uba4 (ASPCADRAFT_209678, A0A1R3RF00)
  [molybdopterin-synthase sulfur-carrier protein]-C-terminal Gly-Gly-AMP + S-sulfanyl-L-cysteinyl-[cysteine desulfurase] + AH2 = [molybdopterin-synthase sulfur-carrier protein]-C-terminal-Gly-aminoethanethioate + L-cysteinyl-[cysteine desulfurase] + A + AMP + 2 H(+) [RHEA:48612]
  [molybdopterin-synthase sulfur-carrier protein]-C-terminal Gly-Gly + ATP + H(+) = [molybdopterin-synthase sulfur-carrier protein]-C-terminal Gly-Gly-AMP + diphosphate [RHEA:43616]
Member: tRNA carboxymethyluridine synthase (EC 2.3.1.311). Genes: ASPCADRAFT_153716 (A0A1R3RCL5)
  uridine(34) in tRNA + acetyl-CoA + S-adenosyl-L-methionine + H2O = 5-(carboxymethyl)uridine(34) in tRNA + 5'-deoxyadenosine + L-methionine + CoA + 2 H(+) [RHEA:61020]
Other members. Genes: ASPCADRAFT_155301 (A0A1R3R9B7), URM1 (ASPCADRAFT_9882, A0A1R3R9C7), ASPCADRAFT_510381 (A0A1R3R9N5), NCS2 (ASPCADRAFT_209830, A0A1R3RFI2), ASPCADRAFT_208234 (A0A1R3RJC9), NCS6 (ASPCADRAFT_3850, A0A1R3RRY2), ASPCADRAFT_141486 (A0A1R3RTL2), ASPCADRAFT_127253 (A0A1R3RVV4)
